FMN biosynthesis in Quisquiliibacterium transsilvanicum

Class: Cofactor biosynthesis. Proteins placed by automatic annotation (unreviewed entries).

Sub-pathway: FMN from riboflavin (ATP route)
Step 1 of 1: riboflavin kinase (EC 2.7.1.26); FAD synthase (EC 2.7.7.2). Genes: HNQ70_000851 (A0A7W8HFE8)
  riboflavin + ATP = FMN + ADP + H(+) [RHEA:14357]
  FMN + ATP + H(+) = FAD + diphosphate [RHEA:17237]
